One subsystem of AGORA2 Proteus mirabilis AOUC 001, a genome-scale metabolic model of Proteus mirabilis AOUC 001, version 2.01: 21 reactions and 21 genes.
Reactions are grouped by the subsystem they have in other AGORA2 strains.

1. aconitase (half-reaction A, Citrate hydro-lyase), EC 4.2.1.3
   Citrate <-> cis-Aconitate + H2O  (cytoplasm)
   Genes: Proteus_mirabilis_AOUC_001__.RAST.CDS.927 or (Proteus_mirabilis_AOUC_001__.RAST.CDS.1821 and unknown gene)

2. aconitase (half-reaction B, Isocitrate hydro-lyase), EC 4.2.1.3
   cis-Aconitate + H2O <-> Isocitrate  (cytoplasm)
   Genes: Proteus_mirabilis_AOUC_001__.RAST.CDS.927 or (unknown gene and Proteus_mirabilis_AOUC_001__.RAST.CDS.1821)

3. Isocitrate lyase, EC 4.1.3.1
   Isocitrate -> glyoxylate + Succinate  (cytoplasm)
   Genes: Proteus_mirabilis_AOUC_001__.RAST.CDS.338

4. succinate dehydrogenase, EC 1.3.5.2
   FAD + Succinate <-> FADH2 + Fumarate  (cytoplasm)
   Genes: Proteus_mirabilis_AOUC_001__.RAST.CDS.2685 or Proteus_mirabilis_AOUC_001__.RAST.CDS.2684 or (unknown gene and (Proteus_mirabilis_AOUC_001__.RAST.CDS.2683 or Proteus_mirabilis_AOUC_001__.RAST.CDS.3476) and (Proteus_mirabilis_AOUC_001__.RAST.CDS.2682 or Proteus_mirabilis_AOUC_001__.RAST.CDS.3477)) or Proteus_mirabilis_AOUC_001__.RAST.CDS.3479 or Proteus_mirabilis_AOUC_001__.RAST.CDS.3478

5. fumarate reductase, EC 1.3.99.1
   Fumarate + Menaquinol 8 -> Menaquinone 8 + Succinate  (cytoplasm)
   Genes: Proteus_mirabilis_AOUC_001__.RAST.CDS.2683 or Proteus_mirabilis_AOUC_001__.RAST.CDS.3476 or (Proteus_mirabilis_AOUC_001__.RAST.CDS.3479 and Proteus_mirabilis_AOUC_001__.RAST.CDS.2685 and Proteus_mirabilis_AOUC_001__.RAST.CDS.3478 and Proteus_mirabilis_AOUC_001__.RAST.CDS.2684 and unknown genes or ((Proteus_mirabilis_AOUC_001__.RAST.CDS.3477 or Proteus_mirabilis_AOUC_001__.RAST.CDS.2682) and (Proteus_mirabilis_AOUC_001__.RAST.CDS.3476 or Proteus_mirabilis_AOUC_001__.RAST.CDS.2683))

6. Malate dehydrogenase (menaquinone 8 as acceptor), EC 1.1.5.4
   L-malate + Menaquinone 8 -> Menaquinol 8 + Oxaloacetate  (cytoplasm)
   Genes: Proteus_mirabilis_AOUC_001__.RAST.CDS.1043

7. Malate Dehydrogenase, EC 1.1.1.299, 1.1.1.37
   L-malate + NAD+ <-> H+ + NADH + Oxaloacetate  (cytoplasm)
   Genes: Proteus_mirabilis_AOUC_001__.RAST.CDS.3633

8. Oxaloacetate synthase, reversible, EC 2.3.3.1, 2.3.3.3, 4.1.3.7
   Citrate + CoA + H+ <-> Acetyl-CoA + H2O + Oxaloacetate  (cytoplasm)
   Genes: Proteus_mirabilis_AOUC_001__.RAST.CDS.2686

9. phosphoenolpyruvate carboxykinase, EC 4.1.1.49
   ATP + Oxaloacetate -> ADP + CO2 + Phosphoenolpyruvate  (cytoplasm)
   Genes: Proteus_mirabilis_AOUC_001__.RAST.CDS.4033

10. succinate dehydrogenase (irreversible), EC 1.3.5.2
   Ubiquinone-8 + Succinate -> Fumarate + Ubiquinol-8  (cytoplasm)
   Genes: Proteus_mirabilis_AOUC_001__.RAST.CDS.2683 or Proteus_mirabilis_AOUC_001__.RAST.CDS.3476 or (Proteus_mirabilis_AOUC_001__.RAST.CDS.2684 and Proteus_mirabilis_AOUC_001__.RAST.CDS.3478 and unknown genes and Proteus_mirabilis_AOUC_001__.RAST.CDS.3479 and Proteus_mirabilis_AOUC_001__.RAST.CDS.2685) or ((Proteus_mirabilis_AOUC_001__.RAST.CDS.2683 or Proteus_mirabilis_AOUC_001__.RAST.CDS.3476) and (Proteus_mirabilis_AOUC_001__.RAST.CDS.3477 or Proteus_mirabilis_AOUC_001__.RAST.CDS.2682))

11. fumarate reductase, EC 1.3.99.1
   2-Demethylmenaquinol 8 + Fumarate -> 2-Demethylmenaquinone 8 + Succinate  (cytoplasm)
   Genes: Proteus_mirabilis_AOUC_001__.RAST.CDS.3476 or Proteus_mirabilis_AOUC_001__.RAST.CDS.2683 or (Proteus_mirabilis_AOUC_001__.RAST.CDS.3478 and Proteus_mirabilis_AOUC_001__.RAST.CDS.2684 and unknown genes and Proteus_mirabilis_AOUC_001__.RAST.CDS.3479 and Proteus_mirabilis_AOUC_001__.RAST.CDS.2685) or ((Proteus_mirabilis_AOUC_001__.RAST.CDS.3476 or Proteus_mirabilis_AOUC_001__.RAST.CDS.2683) and (Proteus_mirabilis_AOUC_001__.RAST.CDS.2682 or Proteus_mirabilis_AOUC_001__.RAST.CDS.3477))

12. succinyl-CoA synthetase (ADP-forming), EC 6.2.1.5
   ATP + CoA + Succinate <-> ADP + phosphate + Succinyl-CoA  (cytoplasm)
   Genes: Proteus_mirabilis_AOUC_001__.RAST.CDS.2678 and Proteus_mirabilis_AOUC_001__.RAST.CDS.2679

13. succinyl-CoA:enzyme N6-(dihydrolipoyl)lysine S-succinyltransferase, irreversible
   dihydrolipoamide + Succinyl-CoA -> S-Succinyldihydrolipoamide + CoA  (cytoplasm)
   Genes: Proteus_mirabilis_AOUC_001__.RAST.CDS.2680

14. 3-Carboxy-1-hydroxypropyl-ThPP:lipoamide, EC 1.2.4.2
   3-Carboxy-1-hydroxypropyl-ThPP + lipoamide <-> S-Succinyldihydrolipoamide + Thiamine diphosphate  (cytoplasm)
   Genes: Proteus_mirabilis_AOUC_001__.RAST.CDS.2681

15. 2-oxoglutarate dehydrogenase, EC 1.2.4.2
   2-Oxoglutarate + H+ + Thiamine diphosphate -> 3-Carboxy-1-hydroxypropyl-ThPP + CO2  (cytoplasm)
   Genes: Proteus_mirabilis_AOUC_001__.RAST.CDS.2681

16. fumarate reductase, EC 1.3.99.1
   Fumarate + Ubiquinol-8 -> Ubiquinone-8 + Succinate  (cytoplasm)

17. Fumarase, EC 4.2.1.2
   Fumarate + H2O <-> L-malate  (cytoplasm)
   Genes: Proteus_mirabilis_AOUC_001__.RAST.CDS.1846

18. (S)-Malate:FAD oxidoreductase, irreversible
   FAD + L-malate -> FADH2 + Oxaloacetate  (cytoplasm)
   Genes: Proteus_mirabilis_AOUC_001__.RAST.CDS.1043

19. Malate dehydrogenase (ubiquinone 8 as acceptor), EC 1.1.5.4
   L-malate + Ubiquinone-8 -> Oxaloacetate + Ubiquinol-8  (cytoplasm)
   Genes: Proteus_mirabilis_AOUC_001__.RAST.CDS.1043

20. malic enzyme (NAD), EC 1.1.1.38
   L-malate + NAD+ -> CO2 + NADH + Pyruvate  (cytoplasm)
   Genes: Proteus_mirabilis_AOUC_001__.RAST.CDS.2600

21. succinate dehyrdogenase, EC 1.3.99.1
   FADH2 + Ubiquinone-8 <-> FAD + Ubiquinol-8  (cytoplasm)
   Genes: ((Proteus_mirabilis_AOUC_001__.RAST.CDS.3476 or Proteus_mirabilis_AOUC_001__.RAST.CDS.2683) and (Proteus_mirabilis_AOUC_001__.RAST.CDS.2682 or Proteus_mirabilis_AOUC_001__.RAST.CDS.3477)) or Proteus_mirabilis_AOUC_001__.RAST.CDS.2685 or Proteus_mirabilis_AOUC_001__.RAST.CDS.2684

Subsystem: Citric acid cycle